S-adenosyl-L-methionine biosynthesis in Botrytis galanthina

Class: Amino-acid biosynthesis. Proteins placed by automatic annotation (unreviewed entries).

Sub-pathway: S-adenosyl-L-methionine from L-methionine
Step 1 of 1: methionine adenosyltransferase (EC 2.5.1.6). Genes: BGAL_0218g00130 (A0A4S8QVK9)
  L-methionine + ATP + H2O = S-adenosyl-L-methionine + phosphate + diphosphate [RHEA:21080]

Not placed at a step:
Other members. Genes: BGAL_0388g00130 (A0A4S8QQH7)
